Pathway: telmisartan pharmacodynamics pathway
Species: Rattus rattus
Database: Rat Genome Database Pathway Ontology annotations
Description: The pathway of telmisartan-target interaction and of the biochemical or physiological responses to drug. The drug is an antagonist of the angiotensin II receptor type 1. Genetic variations can cause differences in the response of the organism to the drug.
Identifier: PW:0001798
Parent terms: is a telmisartan drug pathway
Evidence codes: ISO sequence orthology

Genes annotated directly (3):
- Agt (angiotensinogen): ISO from SMPDB
- Agtr1 (angiotensin II receptor type 1): ISO from SMPDB
- Ren (renin): ISO from SMPDB
